Malonyl-CoA biosynthesis in Neisseria wadsworthii 9715

Class: Lipid metabolism. Proteins placed by automatic annotation (unreviewed entries).

Sub-pathway: malonyl-CoA from acetyl-CoA
Step 1 of 1: biotin carboxylase (EC 6.3.4.14). Genes: accC (HMPREF9370_2198, G4CSY8)
  N(6)-biotinyl-L-lysyl-[protein] + hydrogencarbonate + ATP = N(6)-carboxybiotinyl-L-lysyl-[protein] + ADP + phosphate + H(+) [RHEA:13501]
Step 1 of 1: acetyl-CoA carboxytransferase (EC 2.1.3.15). Genes: accD2 (HMPREF9370_0776, G4CNW7), accA (HMPREF9370_1028, G4CPL8)
  N(6)-carboxybiotinyl-L-lysyl-[protein] + acetyl-CoA = N(6)-biotinyl-L-lysyl-[protein] + malonyl-CoA [RHEA:54728]
